Target: Pcdhga11
Organism: Mus musculus (translated from human by orthology)
Identifier: Q91XY8

Regulation collected from pathway and interaction resources:
1. Pcdhga11 acts on Pcdhga11 [CellChatDB; PMID 32694982, 35253643]
2. Pcdha2 activates Pcdhga11 [SIGNOR; PMID 16697637]
3. Pcdha9 (Protocadherin alpha-9) activates Pcdhga11 [SIGNOR; PMID 16697637]
4. Ar (Androgen receptor) regulates transcription of Pcdhga11 [HTRIdb; PMID 20610535]